Organism: Sunxiuqinia elliptica. Proteins placed by automatic annotation (unreviewed entries).

Member: UDP-glucose--hexose-1-phosphate uridylyltransferase (EC 2.7.7.12). Genes: SAMN05216283_108143 (A0A1I2JDH1)
  alpha-D-galactose 1-phosphate + UDP-alpha-D-glucose = alpha-D-glucose 1-phosphate + UDP-alpha-D-galactose [RHEA:13989]
Member: UDP-glucose 4-epimerase (EC 5.1.3.2). Genes: SAMN05216283_101492 (A0A1I2BTQ0)
  UDP-alpha-D-glucose = UDP-alpha-D-galactose [RHEA:22168]

Pathway: galactose metabolism (carbohydrate metabolism) in Sunxiuqinia elliptica.
